Organism: Citrus clementina
Source: MapMan bin assignment (PLAZA 5.0)

Genes assigned to this bin (1):
- LOC18052055 (DNA topoisomerase 6 subunit B)

MapMan bin: Cell cycle organisation > DNA replication > endoreduplication > somatic DNA topoisomerase VI complex > subunit TOP6B
Identifier: 13.2.6.1.2
Parent bin: Cell cycle organisation > DNA replication > endoreduplication > somatic DNA topoisomerase VI complex
